Organism: Beta vulgaris
Source: MapMan bin assignment (PLAZA 5.0)

Genes assigned to this bin (1):
- EL10Ac6g15494

MapMan bin: Protein homeostasis > ubiquitin-proteasome system > 26S proteasome > 20S core particle > alpha-type components > component alpha type-4
Identifier: 19.2.5.1.1.4
Parent bin: Protein homeostasis > ubiquitin-proteasome system > 26S proteasome > 20S core particle > alpha-type components
